A KEGG organism pathway
Organism: Crinalium epipsammum (Prokaryotes > Bacteria > Cyanobacteriota > Crinalium)
Genes are placed on KEGG's reference pathway by orthology. The organism may not use every step.

Reaction sequence 1:
1. CO2 + D-Ribulose 1,5-bisphosphate => 3-Phospho-D-glycerate. D-Ribulose 1,5-bisphosphate + CO2 + H2O <=> 2 3-Phospho-D-glycerate (R00024, EC 4.1.1.39). Catalysed by ribulose-bisphosphate carboxylase large chain: Cri9333_4173; ribulose-bisphosphate carboxylase small chain: Cri9333_4171.
2. 3-Phospho-D-glycerate => 3-Phospho-D-glyceroyl phosphate. ATP + 3-Phospho-D-glycerate <=> ADP + 3-Phospho-D-glyceroyl phosphate (R01512, EC 2.7.2.3). Catalysed by phosphoglycerate kinase: Cri9333_3901.
3. 3-Phospho-D-glyceroyl phosphate => D-Glyceraldehyde 3-phosphate. D-Glyceraldehyde 3-phosphate + Orthophosphate + NAD+ <=> 3-Phospho-D-glyceroyl phosphate + NADH + H+ (R01061, EC 1.2.1.59). Catalysed by glyceraldehyde-3-phosphate dehydrogenase (NAD(P)+) (phosphorylating): Cri9333_2336. Alternatively: D-Glyceraldehyde 3-phosphate + Orthophosphate + NADP+ <=> 3-Phospho-D-glyceroyl phosphate + NADPH + H+ (R01063, EC 1.2.1.59). Catalysed by glyceraldehyde-3-phosphate dehydrogenase (NAD(P)+) (phosphorylating): Cri9333_2336.
4. D-Glyceraldehyde 3-phosphate <=> Glycerone phosphate (R01015, EC 5.3.1.1). Catalysed by triosephosphate isomerase (TIM): Cri9333_4395.
5. D-Glyceraldehyde 3-phosphate + Glycerone phosphate => D-Fructose 1,6-bisphosphate. D-Fructose 1,6-bisphosphate <=> Glycerone phosphate + D-Glyceraldehyde 3-phosphate (R01068, EC 4.1.2.13). Catalysed by fructose-bisphosphate aldolase, class II: Cri9333_1042.
6. D-Fructose 1,6-bisphosphate => D-Fructose 6-phosphate. D-Fructose 1,6-bisphosphate + H2O <=> D-Fructose 6-phosphate + Orthophosphate (R00762, EC 3.1.3.11). Catalysed by fructose-1,6-bisphosphatase I: Cri9333_3611; fructose-1,6-bisphosphatase II / sedoheptulose-1,7-bisphosphatase: Cri9333_2109.
7. D-Fructose 6-phosphate + D-Glyceraldehyde 3-phosphate <=> D-Erythrose 4-phosphate + D-Xylulose 5-phosphate (R01067, EC 2.2.1.1). Catalysed by transketolase: Cri9333_1766.
8. D-Erythrose 4-phosphate + Glycerone phosphate => Sedoheptulose 1,7-bisphosphate. Sedoheptulose 1,7-bisphosphate <=> Glycerone phosphate + D-Erythrose 4-phosphate (R01829, EC 4.1.2.13). Catalysed by fructose-bisphosphate aldolase, class II: Cri9333_1042.
9. From the product of step 7: D-Erythrose 4-phosphate + D-Fructose 6-phosphate => Sedoheptulose 7-phosphate + D-Glyceraldehyde 3-phosphate. Sedoheptulose 7-phosphate + D-Glyceraldehyde 3-phosphate <=> D-Erythrose 4-phosphate + D-Fructose 6-phosphate (R08575, EC 2.2.1.2). Catalysed by transaldolase: Cri9333_3167, Cri9333_3610.
10. From the product of step 8: Sedoheptulose 1,7-bisphosphate => Sedoheptulose 7-phosphate. Sedoheptulose 1,7-bisphosphate + H2O <=> Sedoheptulose 7-phosphate + Orthophosphate (R01845, EC 3.1.3.11, 3.1.3.37). Catalysed by fructose-1,6-bisphosphatase II / sedoheptulose-1,7-bisphosphatase: Cri9333_2109.
11. Sedoheptulose 7-phosphate + D-Glyceraldehyde 3-phosphate <=> D-Ribose 5-phosphate + D-Xylulose 5-phosphate (R01641, EC 2.2.1.1). Catalysed by transketolase: Cri9333_1766.
12. D-Ribose 5-phosphate <=> D-Ribulose 5-phosphate (R01056, EC 5.3.1.6). Catalysed by ribose 5-phosphate isomerase A: Cri9333_3801.
13. From the product of step 11: D-Xylulose 5-phosphate => D-Ribulose 5-phosphate. D-Ribulose 5-phosphate <=> D-Xylulose 5-phosphate (R01529, EC 5.1.3.1). Catalysed by ribulose-phosphate 3-epimerase: Cri9333_4537.
14. D-Ribulose 5-phosphate => D-Ribulose 1,5-bisphosphate. ATP + D-Ribulose 5-phosphate <=> ADP + D-Ribulose 1,5-bisphosphate (R01523, EC 2.7.1.19). Catalysed by phosphoribulokinase: Cri9333_1652, Cri9333_2033.

Further reactions:
Phosphoenolpyruvate => Oxaloacetate. Orthophosphate + Oxaloacetate <=> H2O + Phosphoenolpyruvate + CO2 (R00345, EC 4.1.1.31). Catalysed by phosphoenolpyruvate carboxylase: Cri9333_0948.

Name of this pathway: Carbon fixation in photosynthetic organisms - Crinalium epipsammum
KEGG pathway cep00710
Class: Metabolism > Energy metabolism

Modules complete in this genome:
Reductive pentose phosphate cycle (Calvin cycle) (M00165)
